A KEGG organism pathway
Organism: Synechocystis sp. PCC 6803 (Prokaryotes > Bacteria > Cyanobacteriota > Synechocystis)
Derived from the reference map by orthology, which does not show that the pathway is active here.

[Reactions]
gamma-L-Glutamyl-L-cysteine => Glutathione. ATP + gamma-L-Glutamyl-L-cysteine + Glycine <=> ADP + Orthophosphate + Glutathione (R00497, EC 6.3.2.3). Catalysed by glutathione synthase: gshB (MYO_19660).
5-Oxoproline => L-Glutamate. ATP + 5-Oxoproline + 2 H2O <=> ADP + Orthophosphate + L-Glutamate (R00251, EC 3.5.2.9). Catalysed by 5-oxoprolinase (ATP-hydrolysing): MYO_127920.
Glutathione => Cys-Gly + L-Glutamate. Glutathione + H2O <=> Cys-Gly + L-Glutamate (R00494, EC 3.4.19.13). Catalysed by gamma-glutamyltranspeptidase / glutathione hydrolase: ggt (MYO_117130).
Cys-Gly => Glycine + L-Cysteine. Cys-Gly + H2O <=> L-Cysteine + Glycine (R00899, EC 3.4.11.1, 3.4.11.2). Catalysed by leucyl aminopeptidase: lap (MYO_114760); aminopeptidase N: ape2 (MYO_129560).
Glutathione + L-Amino acid => (5-L-Glutamyl)-L-amino acid + Cys-Gly. Glutathione + L-Amino acid <=> Cys-Gly + (5-L-Glutamyl)-L-amino acid (R01262, EC 2.3.2.2). Catalysed by gamma-glutamyltranspeptidase / glutathione hydrolase: ggt.
RX + Glutathione => R-S-Glutathione. RX + Glutathione <=> Halide + R-S-Glutathione (R03522, EC 2.5.1.18). Catalysed by glutathione S-transferase: MYO_112840, MYO_113280, gst (MYO_123340), gst1 (MYO_131130).
R-S-Glutathione => R-S-Cysteinylglycine + L-Glutamate. R-S-Glutathione + H2O <=> R-S-Cysteinylglycine + L-Glutamate (R03916, EC 2.3.2.2). Catalysed by gamma-glutamyltranspeptidase / glutathione hydrolase: ggt.
R-S-Cysteinylglycine => S-Substituted L-cysteine + Glycine. R-S-Cysteinylglycine + H2O <=> S-Substituted L-cysteine + Glycine (R04951, EC 3.4.11.1, 3.4.11.2). Catalysed by leucyl aminopeptidase: lap; aminopeptidase N: ape2.
NADP+ => NADPH. Isocitrate + NADP+ <=> 2-Oxoglutarate + CO2 + NADPH + H+ (R00267, EC 1.1.1.42). Catalysed by isocitrate dehydrogenase: icd (MYO_12610).
NADP+ => NADPH. 6-Phospho-D-gluconate + NADP+ <=> D-Ribulose 5-phosphate + CO2 + NADPH + H+ (R01528, EC 1.1.1.44). Catalysed by 6-phosphogluconate dehydrogenase: gnd (MYO_121610).
NADP+ => NADPH. beta-D-Glucose 6-phosphate + NADP+ <=> D-Glucono-1,5-lactone 6-phosphate + NADPH + H+ (R02736, EC 1.1.1.363, 1.1.1.49). Catalysed by glucose-6-phosphate 1-dehydrogenase: zwf (MYO_18830).

The pathway described above: Glutathione metabolism - Synechocystis sp. PCC 6803
KEGG pathway syz00480
Class: Metabolism > Metabolism of other amino acids
